Glycerophospholipid metabolism in Archaeoglobus veneficus SNP6

Class: Membrane lipid metabolism. Proteins placed by automatic annotation (unreviewed entries).

Member: sn-glycerol-1-phosphate dehydrogenase (EC 1.1.1.261). Genes: egsA (Arcve_0845, F2KS18)
  sn-glycerol 1-phosphate + NAD(+) = dihydroxyacetone phosphate + NADH + H(+) [RHEA:21412]
  sn-glycerol 1-phosphate + NADP(+) = dihydroxyacetone phosphate + NADPH + H(+) [RHEA:21416]
Member: sn-glycerol-1-phosphate dehydrogenase (EC 1.1.1.261). Genes: egsA (Arcve_0518, F2KQB2)
  sn-glycerol 1-phosphate + NADP(+) = dihydroxyacetone phosphate + NADPH + H(+) [RHEA:21416]
  sn-glycerol 1-phosphate + NAD(+) = dihydroxyacetone phosphate + NADH + H(+) [RHEA:21412]
Member: phosphoglycerol geranylgeranyltransferase (EC 2.5.1.41). Genes: Arcve_0345 (F2KPE7)
  sn-glycerol 1-phosphate + (2E,6E,10E)-geranylgeranyl diphosphate = sn-3-O-(geranylgeranyl)glycerol 1-phosphate + diphosphate [RHEA:23404]
Member: CDP-2,3-bis-(O-geranylgeranyl)-sn-glycerol synthase (EC 2.7.7.67). Genes: carS (Arcve_0687, F2KR70)
  2,3-bis-O-(geranylgeranyl)-sn-glycerol 1-phosphate + CTP + H(+) = CDP-2,3-bis-O-(geranylgeranyl)-sn-glycerol + diphosphate [RHEA:25690]
Member. Genes: Arcve_2050 (F2KSA1)
  a 2,3-bis-O-phytanyl-sn-glycerol 1-phospholipid + 8 A = a 2,3-bis-O-(geranylgeranyl)-sn-glycerol 1-phospholipid + 8 AH2 [RHEA:64376]
  CDP-2,3-bis-O-(geranylgeranyl)-sn-glycerol + 8 AH2 = CDP-2,3-bis-O-(phytanyl)-sn-glycerol + 8 A [RHEA:84207]
  archaetidylserine + 8 AH2 = 2,3-bis-O-phytanyl-sn-glycero-3-phospho-L-serine + 8 A [RHEA:84215]
  2,3-bis-O-(phytanyl)-sn-glycerol 1-phosphate + 8 A = 2,3-bis-O-(geranylgeranyl)-sn-glycerol 1-phosphate + 8 AH2 [RHEA:64368]
